Organism: Avicennia marina
Source: MapMan bin assignment (PLAZA 5.0)

Phytoene synthase (3):
MSTRG.3670, MSTRG.20946, MSTRG.15633

Phytoene desaturase (1):
MSTRG.10902

Zeta-carotene isomerase (1):
MSTRG.21987

Zeta-carotene desaturase (2):
MSTRG.5092 MSTRG.20432

Lycopene epsilon cyclase (1):
MSTRG.26445

Lycopene beta cyclase (2):
MSTRG.21031, MSTRG.6385

Isomerase (1):
MSTRG.26591

MapMan bin: Secondary metabolism > terpenoids > carotenoid biosynthesis > carotenes
Identifier: 9.1.6.1
Parent bin: Secondary metabolism > terpenoids > carotenoid biosynthesis
Child terms with annotated genes: Secondary metabolism > terpenoids > carotenoid biosynthesis > carotenes > phytoene synthase (PSY) (3); Secondary metabolism > terpenoids > carotenoid biosynthesis > carotenes > phytoene desaturase (PDS) (1); Secondary metabolism > terpenoids > carotenoid biosynthesis > carotenes > zeta-carotene isomerase (Z-ISO) (1); Secondary metabolism > terpenoids > carotenoid biosynthesis > carotenes > zeta-carotene desaturase (ZDS) (2); Secondary metabolism > terpenoids > carotenoid biosynthesis > carotenes > lycopene epsilon cyclase (LCY-e) (1); Secondary metabolism > terpenoids > carotenoid biosynthesis > carotenes > lycopene beta cyclase (LCY-b) (2); Secondary metabolism > terpenoids > carotenoid biosynthesis > carotenes > carotenoid isomerase (CrtISO) (1)
